Arl5b
Organism: Mus musculus (translated from human by orthology)
Identifier: Q9D4P0
Protein name: ADP-ribosylation factor-like protein 5B

Regulation collected from pathway and interaction resources:
- Foxp3 (Forkhead box protein P3) regulates transcription of Arl5b [HTRIdb; PMID 20554955]